EMBL GEMs Thermus brockianus GE 1: 4 hydroxyphenylacetate catabolism
Organism: Thermus brockianus GE 1
5 reactions and 4 genes.
The model file names no subsystems; reactions are grouped by the subsystem or pathway that their identifiers have in BiGG, VMH, KEGG or MetaCyc, so a group may be only a fragment of its pathway.

1. 4 hydroxyphenylacetate 3 monooxygenase FADH2, EC 1.14.14.9
   FADH2 + O2 + 4-Hydroxyphenylacetate → FAD + H2O + 3-4-Dihydroxyphenylacetate  (cytosol)
   Genes: WP_071676231.1 or WP_071677560.1

2. 3 4 dihydroxyphenylacetate 2 3 dioxygenase, EC 1.13.11.15
   O2 + 3-4-Dihydroxyphenylacetate → H+ + 2-Hydroxy-5-carboxymethylmuconate-Semialdehyde  (cytosol)

3. 4 carboxy 2 hydroxymuconate 6 semialdehyde dehydrogenase, EC 1.2.1.60
   H2O + NAD+ + 2-Hydroxy-5-carboxymethylmuconate-Semialdehyde → 2 H+ + NADH + 5-Carboxymethyl-2-hydroxymuconate  (cytosol)
   Genes: WP_071676232.1

4. 4 hydroxyphenylacetate 3 monooxygenase nadh, EC 1.14.14.9
   H+ + NADH + O2 + 4-Hydroxyphenylacetate → H2O + NAD+ + 3-4-Dihydroxyphenylacetate  (cytosol)
   Genes: WP_071676231.1 or WP_071677560.1

5. 5 carboxy 2 oxohept 3 enedioate decarboxylation
   H+ + 5-Carboxy-2-oxohept-3-enedioate → CO2 + 2-Hydroxyhepta-2-4-dienedioate  (cytosol)
   Genes: WP_071676233.1

Genes: WP_071676231.1, WP_071677560.1, WP_071676232.1, WP_071676233.1